Organism: Actinidia chinensis
Source: MapMan bin assignment (PLAZA 5.0)

Susceptibility factor (3):
Actinidia15319, Actinidia22553, Actinidia29828

Resistance factor (2):
Actinidia34789, Actinidia38891

MapMan bin: External stimuli response > virus > virus infection
Identifier: 26.11.3
Parent bin: External stimuli response > virus
Child terms with annotated genes: External stimuli response > virus > virus infection > susceptibility factor (EXA1) (3); External stimuli response > virus > virus infection > resistance factor (BTR1) (2)
